Pathway: Methane metabolism - Cutibacterium granulosum
KEGG pathway cgrn00680
Organism: Cutibacterium granulosum (Prokaryotes > Bacteria > Actinomycetota > Cutibacterium)
The steps and any description are KEGG's general ones. This genome's genes are matched to them by orthology.
Class: Metabolism > Energy metabolism

[Serine biosynthesis, glycerate-3P => serine (module M00020, complete in this genome)]
Step 1: 3-Phospho-D-glycerate => 3-Phosphonooxypyruvate. 3-Phospho-D-glycerate + NAD+ <=> 3-Phosphonooxypyruvate + NADH + H+ (R01513, EC 1.1.1.95). Catalysed by D-3-phosphoglycerate dehydrogenase / 2-oxoglutarate reductase: serA (4412665_01426).
Step 2: 3-Phosphonooxypyruvate => O-Phospho-L-serine. O-Phospho-L-serine + 2-Oxoglutarate <=> 3-Phosphonooxypyruvate + L-Glutamate (R04173, EC 2.6.1.52). Catalysed by phosphoserine aminotransferase: serC (4412665_00823).
Step 3: O-Phospho-L-serine => L-Serine. O-Phospho-L-serine + H2O <=> L-Serine + Orthophosphate (R00582, EC 3.1.3.3). Catalysed by phosphoserine phosphatase: serB_1 (4412665_00654), serB_2 (4412665_00793).

[Formaldehyde assimilation, ribulose monophosphate pathway (module M00345, partly present)]
Step 1: D-Ribulose 5-phosphate + Formaldehyde => D-arabino-Hex-3-ulose 6-phosphate. Reaction R05338. No gene is listed for this step.
Step 2: D-arabino-Hex-3-ulose 6-phosphate => D-Fructose 6-phosphate. Reaction R05339. No gene is listed for this step.
Step 3: D-Fructose 6-phosphate => D-Fructose 1,6-bisphosphate. ATP + D-Fructose 6-phosphate <=> ADP + D-Fructose 1,6-bisphosphate (R00756, EC 2.7.1.11). Catalysed by 6-phosphofructokinase 1: pfkA_1 (4412665_00377); 6-phosphofructokinase 2: lacC (4412665_00514); ATP-dependent phosphofructokinase / diphosphate-dependent phosphofructokinase: pfkA_2 (4412665_00471).
Step 4: D-Fructose 1,6-bisphosphate <=> D-Glyceraldehyde 3-phosphate. D-Fructose 1,6-bisphosphate <=> Glycerone phosphate + D-Glyceraldehyde 3-phosphate (R01068, EC 4.1.2.13). Catalysed by fructose-bisphosphate aldolase, class I: fda (4412665_00677); fructose-bisphosphate aldolase, class II: fba (4412665_00688).

[Further reactions]
  Glycine => L-Serine. 5,10-Methylenetetrahydrofolate + Glycine + H2O <=> Tetrahydrofolate + L-Serine (R00945, EC 2.1.2.1). Catalysed by glycine hydroxymethyltransferase: glyA (4412665_00711).
  2-Phospho-D-glycerate <=> Phosphoenolpyruvate. 2-Phospho-D-glycerate <=> Phosphoenolpyruvate + H2O (R00658, EC 4.2.1.11). Catalysed by enolase 1/2/3: eno (4412665_00857).
  Oxaloacetate => (S)-Malate. (S)-Malate + NAD+ <=> Oxaloacetate + NADH + H+ (R00342, EC 1.1.1.37). Catalysed by malate dehydrogenase: mdh (4412665_00730).
  (2R)-3-Sulfolactate => 3-Sulfopyruvate. (2R)-3-Sulfolactate + NAD+ <=> 3-Sulfopyruvate + NADH + H+ (R07136, EC 1.1.1.37). Catalysed by malate dehydrogenase: mdh.
  L-Serine => 5,10-Methylenetetrahydromethanopterin. L-Serine + 5,6,7,8-Tetrahydromethanopterin <=> 5,10-Methylenetetrahydromethanopterin + Glycine + H2O (R09099, EC 2.1.2.1). Catalysed by glycine hydroxymethyltransferase: glyA.
  2-Phospho-D-glycerate <=> 3-Phospho-D-glycerate (R01518, EC 5.4.2.11). Catalysed by 2,3-bisphosphoglycerate-dependent phosphoglycerate mutase: 4412665_01751, gpmA (4412665_00699).

[Modules complete in this genome]
  Serine biosynthesis, glycerate-3P => serine (M00020)
